Organism: Desulfoluna spongiiphila. Proteins placed by automatic annotation (unreviewed entries).

Sub-pathway: L-serine from 3-phospho-D-glycerate
Step 2 of 3: phosphoserine transaminase (EC 2.6.1.52). Genes: serC (SAMN05216233_103273, A0A1G5CXF6)
  O-phospho-L-serine + 2-oxoglutarate = 3-phosphooxypyruvate + L-glutamate [RHEA:14329]
  4-(phosphooxy)-L-threonine + 2-oxoglutarate = (R)-3-hydroxy-2-oxo-4-phosphooxybutanoate + L-glutamate [RHEA:16573]
Step 3 of 3: phosphoserine phosphatase (EC 3.1.3.3). Genes: SAMN05216233_11718 (A0A1G5I1L2)
  O-phospho-D-serine + H2O = D-serine + phosphate [RHEA:24873]
  O-phospho-L-serine + H2O = L-serine + phosphate [RHEA:21208]

Pathway: L-serine biosynthesis (amino-acid biosynthesis) in Desulfoluna spongiiphila.
